Organism: Paracoccus shanxieyensis. Proteins placed by automatic annotation (unreviewed entries).

Sub-pathway: xanthine from guanine
Step 1 of 1: guanine deaminase (EC 3.5.4.3). Genes: guaD (GL284_06065, A0A6L6IW12)
  guanine + H2O + H(+) = xanthine + NH4(+) [RHEA:14665]

Pathway: guanine degradation (purine metabolism) in Paracoccus shanxieyensis.
